# Mismatch repair - Serratia rubidaea
KEGG pathway srz03430
Organism: Serratia rubidaea (Prokaryotes > Bacteria > Enterobacteria > Serratia)
Genes are placed on KEGG's reference pathway by orthology. The organism may not use every step.
Class: Genetic Information Processing > Replication and repair

Genes
* AXX16_4309: DNA mismatch repair protein MutS [K03555]
* AXX16_0197: DNA mismatch repair protein MutL [K03572]
* AXX16_1510: DNA mismatch repair endonuclease MutH [K03573]
* AXX16_0370: ATP-dependent DNA helicase UvrD/PcrA [K03657; EC 5.6.2.4]
* AXX16_2112: Exodeoxyribonuclease I [K01141; EC 3.1.11.1]
* AXX16_1710: Exodeoxyribonuclease VII large subunit [K03601; EC 3.1.11.6]
* AXX16_4107: Exodeoxyribonuclease VII small subunit [K03602; EC 3.1.11.6]
* AXX16_2435: Exodeoxyribonuclease X [K10857; EC 3.1.11.-]
* AXX16_1450: Single-stranded-DNA-specific exonuclease RecJ [K07462; EC 3.1.-.-]
* AXX16_0970: Single-stranded DNA-binding protein [K03111]
* AXX16_1561: DNA polymerase III alpha subunit [K02337; EC 2.7.7.7]
* AXX16_0522: DNA polymerase III beta subunit [K02338; EC 2.7.7.7]
* AXX16_4043: DNA polymerase III subunits gamma and tau [K02343; EC 2.7.7.7]
* AXX16_3981: DNA polymerase III delta subunit [K02340; EC 2.7.7.7]
* AXX16_3309: DNA polymerase III delta prime subunit [K02341; EC 2.7.7.7]
* AXX16_2043: DNA polymerase III epsilon subunit [K02342; EC 2.7.7.7]
* AXX16_4224: DNA polymerase III epsilon subunit [K02342; EC 2.7.7.7]
* AXX16_2437: DNA polymerase III theta subunit [K02345; EC 2.7.7.7]
* AXX16_4003: DNA polymerase III theta subunit [K02345; EC 2.7.7.7]
* AXX16_0079: DNA polymerase III chi subunit [K02339; EC 2.7.7.7]
* AXX16_4510: DNA polymerase III psi subunit [K02344; EC 2.7.7.7]
* AXX16_0606: DNA ligase, LigB [K01972; EC 6.5.1.2]
* AXX16_1845: DNA ligase [K01972; EC 6.5.1.2]
* AXX16_0811: Methyl-directed repair DNA adenine methylase [K06223; EC 2.1.1.72]
* AXX16_2510: Methyl-directed repair DNA adenine methylase [K06223; EC 2.1.1.72]
